Oxidative phosphorylation in Rosistilla oblonga

Class: Energy metabolism. Proteins placed by automatic annotation (unreviewed entries).

Member: cytochrome-c oxidase (EC 7.1.1.9). Genes: ctaD_2 (Mal33_44730, A0A518IZD1)
  4 Fe(II)-[cytochrome c] + O2 + 8 H(+)(in) = 4 Fe(III)-[cytochrome c] + 2 H2O + 4 H(+)(out) [RHEA:11436]
